# alpha-Linolenic acid metabolism - Halobacillus litoralis
KEGG pathway hli00592
Organism: Halobacillus litoralis (Prokaryotes > Bacteria > Bacilli > Halobacillus)
Genes are placed on KEGG's reference pathway by orthology. The organism may not use every step.
Class: Metabolism > Lipid metabolism

## Reactions
- 3-Oxo-OPC8-CoA => OPC6-CoA. OPC6-CoA + Acetyl-CoA <=> CoA + 3-Oxo-OPC8-CoA (R07891, EC 2.3.1.16). Catalysed by acetyl-CoA acyltransferase: HLI_13250, HLI_17160.
- 3-Oxo-OPC6-CoA => OPC4-CoA. OPC4-CoA + Acetyl-CoA <=> CoA + 3-Oxo-OPC6-CoA (R07895, EC 2.3.1.16). Catalysed by acetyl-CoA acyltransferase: HLI_13250, HLI_17160.
- 3-Oxo-OPC4-CoA => (+)-7-Isojasmonic acid CoA. (+)-7-Isojasmonic acid CoA + Acetyl-CoA <=> CoA + 3-Oxo-OPC4-CoA (R07899, EC 2.3.1.16). Catalysed by acetyl-CoA acyltransferase: HLI_13250, HLI_17160.
